One subsystem of Path2Models BMID000000141232, a genome-scale metabolic model of Burkholderia vietnamiensis (strain G4 / LMG 22486): 18 reactions and 37 genes.
The model assigns no subsystems; reactions are grouped by the KEGG pathway of their KEGG reaction, so a group may be only a fragment of its pathway. Arrows are two-way because the pipeline did not curate directions.

1. ATP:L-aspartate 4-phosphotransferase, EC 2.7.2.4
   ATP + L-aspartate(1-) <-> 4-phosphonato-L-aspartic acid(2-) + ADP  (intracellular)
   Genes: Bcep1808_1976 or MetaCyc_GJNA_2034_MONOMER

2. L-Aspartate-4-semialdehyde:NADP+ oxidoreductase (phosphorylating), EC 1.2.1.11
   H(+) + 4-phosphonato-L-aspartic acid(2-) + NADPH <-> L-aspartate 4-semialdehyde + NADP(+) + phosphate  (intracellular)
   Genes: Bcep1808_4458 or MetaCyc_GJNA_4541_MONOMER

3. L-Homoserine:NAD+ oxidoreductase, EC 1.1.1.3
   H(+) + NADH(2-) + L-aspartate 4-semialdehyde <-> L-homoserine zwitterion + NAD(+)  (intracellular)
   Genes: Bcep1808_1781

4. L-homoserine:NADP+ oxidoreductase, EC 1.1.1.3
   H(+) + L-aspartate 4-semialdehyde + NADPH <-> L-homoserine zwitterion + NADP(+)  (intracellular)
   Genes: Bcep1808_1781 or MetaCyc_GJNA_1828_MONOMER

5. 2,3,4,5-Tetrahydrodipicolinate:NADP+ oxidoreductase, EC 1.3.1.26
   H(+) + NADPH + (S)-2,3-dihydrodipicolinate <-> (S)-2,3,4,5-tetrahydrodipicolinate(2-) + NADP(+)  (intracellular)
   Genes: Bcep1808_0619

6. 2,3,4,5-Tetrahydrodipicolinate:NAD+ oxidoreductase, EC 1.3.1.26
   H(+) + NADH(2-) + (S)-2,3-dihydrodipicolinate <-> (S)-2,3,4,5-tetrahydrodipicolinate(2-) + NAD(+)  (intracellular)
   Genes: Bcep1808_0619

7. Succinyl-CoA:2,3,4,5-tetrahydropyridine-2,6-dicarboxylate N-succinyltransferase, EC 2.3.1.117
   H2O + (S)-2,3,4,5-tetrahydrodipicolinate(2-) + succinyl-CoA(5-) <-> CoA + L-2-succinylamino-6-oxoheptanedioate(3-)  (intracellular)
   Genes: Bcep1808_1936

8. N-Succinyl-L-2,6-diaminoheptanedioate:2-oxoglutarate amino-transferase, EC 2.6.1.17
   L-2-succinylamino-6-oxoheptanedioate(3-) + L-glutamate <-> N-(3-carboxylatopropionyl)-LL-2,6-diaminopimelate(2-) + 2-oxoglutarate  (intracellular)
   Genes: Bcep1808_1099 or Bcep1808_1935 or Bcep1808_2569 or MetaCyc_GJNA_1136_MONOMER

9. L-2-aminoadipate:2-oxoglutarate aminotransferase, EC 2.6.1.39
   2-oxoglutarate + L-2-aminoadipate <-> 2-oxoadipate(2-) + L-glutamate  (intracellular)
   Genes: Bcep1808_2438

10. acetyl-CoA:2-oxoglutarate C-acetyltransferase (thioester-hydrolysing, carboxymethyl forming), EC 2.3.3.14, 4.1.3.21
   H2O + 2-oxoglutarate + acetyl-CoA(4-) <-> H(+) + (2R)-homocitrate + CoA  (intracellular)
   Genes: Bcep1808_5987 or MetaCyc_GJNA_6075_MONOMER

11. 2-Hydroxybutane-1,2,4-tricarboxylate hydro-lyase, EC 4.2.1.114, 4.2.1.36, 4.2.1.79
   H2O + but-1-ene-1,2,4-tricarboxylate <-> (2R)-homocitrate  (intracellular)
   Genes: Bcep1808_3678 or Bcep1808_4404

12. N-Succinyl-LL-2,6-diaminoheptanedioate amidohydrolase, EC 3.5.1.18
   succinate(2-) + (2S,6S)-2,6-diaminopimelic acid dizwitterion <-> N-(3-carboxylatopropionyl)-LL-2,6-diaminopimelate(2-) + H2O  (intracellular)
   Genes: Bcep1808_1938 or MetaCyc_GJNA_1988_MONOMER

13. R04336, EC 3.5.99.-
   H(+) + H2O + (S)-2,3,4,5-tetrahydrodipicolinate(2-) <-> (S)-2-amino-6-oxopimelate  (intracellular)

14. L-aspartate-4-semialdehyde hydro-lyase [adding pyruvate and cyclizing; (2S,4S)-4-hydroxy-2,3,4,5-tetrahydrodipicolinate-forming], EC 4.3.3.-, 4.3.3.7
   pyruvate + L-aspartate 4-semialdehyde <-> H(+) + H2O + (4S)-4-hydroxy-2,3,4,5-tetrahydro-(2S)-dipicolinate  (intracellular)
   Genes: Bcep1808_1425 or Bcep1808_2174 or Bcep1808_3037 or Bcep1808_6576 or MetaCyc_GJNA_6665_MONOMER or MetaCyc_GJNA_1464_MONOMER or MetaCyc_GJNA_2232_MONOMER or MetaCyc_GJNA_3110_MONOMER

15. UDP-N-acetylmuramoyl-L-alanyl-D-glutamyl-meso-2,6-diaminoheptanedioate:D-alanyl-D-alanine ligase(ADP-forming), EC 6.3.2.10, 6.3.2.15
   H(+) + UDP-N-acetylmuramoyl-L-alanyl-D-glutamyl-6-carboxy-L-lysyl-D-alanyl-D-alanine + ADP + phosphate <-> UDP-N-acetylmuramoyl-L-alanyl-D-gamma-glutamyl-meso-2,6-diaminoheptanedioate(4-) + ATP + D-alanyl-D-alanine  (intracellular)
   Genes: Bcep1808_0531 or MetaCyc_GJNA_551_MONOMER

16. UDP-N-acetylmuramoyl-L-alanyl-D-glutamate:(L)-meso-2,6-diaminoheptanedioate gamma-ligase (ADP-forming), EC 6.3.2.13
   H(+) + UDP-N-acetylmuramoyl-L-alanyl-D-gamma-glutamyl-meso-2,6-diaminoheptanedioate(4-) + ADP + phosphate <-> ATP + meso-2,6-diaminopimelic acid dizwitterion + UDP-N-acetylmuramoyl-L-alanyl-D-glutamate(4-)  (intracellular)
   Genes: Bcep1808_0530 or MetaCyc_GJNA_550_MONOMER

17. LL-2,6-Diaminoheptanedioate 2-epimerase, EC 5.1.1.7
   (2S,6S)-2,6-diaminopimelic acid dizwitterion <-> meso-2,6-diaminopimelic acid dizwitterion  (intracellular)
   Genes: Bcep1808_3168 or MetaCyc_GJNA_3241_MONOMER

18. meso-2,6-diaminoheptanedioate carboxy-lyase (L-lysine-forming), EC 4.1.1.20
   H(+) + meso-2,6-diaminopimelic acid dizwitterion <-> CO(2) + L-lysinium(1+)  (intracellular)
   Genes: Bcep1808_5368 or Bcep1808_5759 or MetaCyc_GJNA_5847_MONOMER or MetaCyc_GJNA_5451_MONOMER

Genes: Bcep1808_1976, MetaCyc_GJNA_2034_MONOMER, Bcep1808_4458, MetaCyc_GJNA_4541_MONOMER, Bcep1808_1781, MetaCyc_GJNA_1828_MONOMER, Bcep1808_0531, MetaCyc_GJNA_551_MONOMER, Bcep1808_1425, Bcep1808_2174, Bcep1808_3037, Bcep1808_6576, MetaCyc_GJNA_6665_MONOMER, MetaCyc_GJNA_1464_MONOMER, MetaCyc_GJNA_2232_MONOMER, MetaCyc_GJNA_3110_MONOMER, Bcep1808_0619, Bcep1808_1936, Bcep1808_1099, Bcep1808_1935, Bcep1808_2569, MetaCyc_GJNA_1136_MONOMER, Bcep1808_1938, MetaCyc_GJNA_1988_MONOMER, Bcep1808_3168, MetaCyc_GJNA_3241_MONOMER, Bcep1808_5368, Bcep1808_5759, MetaCyc_GJNA_5847_MONOMER, MetaCyc_GJNA_5451_MONOMER, Bcep1808_2438, Bcep1808_5987, MetaCyc_GJNA_6075_MONOMER, Bcep1808_0530, MetaCyc_GJNA_550_MONOMER, Bcep1808_3678, Bcep1808_4404

Subsystem: Lysine biosynthesis